Lysine biosynthesis in Terribacillus goriensis MP602

Genome GCF_000725365.1 (Bacilli); 11 of 12 orthologous groups present.

- MetL1, Aspartate kinase (COG0527; EC 2.7.2.4): GZ22_RS06840 (WP_038560341.1, 403 aa), GZ22_RS08480 (WP_038561122.1, 449 aa)
- Asd, Aspartate-semialdehyde dehydrogenase (COG0136; EC 1.2.1.11): GZ22_RS06835 (WP_038560338.1, 349 aa)
- DapA, 4-hydroxy-tetrahydrodipicolinate synthase (COG0329; EC 4.3.3.7): GZ22_RS00040 (WP_038557541.1, 274 aa), GZ22_RS06845 (WP_038560344.1, 287 aa), GZ22_RS13345 (WP_038563412.1, 314 aa)
- DapB, 4-hydroxy-tetrahydrodipicolinate reductase (COG0289; EC 1.17.1.8): GZ22_RS07980 (WP_038560868.1, 268 aa)
- DapD, Tetrahydrodipicolinate N-succinyltransferase (COG2171; EC 2.3.1.117): GZ22_RS05805 (WP_174416610.1, 237 aa)
- AbgB, N-acetyldiaminopimelate deacetylase (COG1473; EC 3.5.1.47): GZ22_RS01075 (WP_038557863.1, 479 aa), GZ22_RS02460 (WP_038558352.1, 472 aa), GZ22_RS02560 (WP_245609697.1, 431 aa), GZ22_RS03365 (WP_051748004.1, 397 aa), GZ22_RS03370 (WP_038558641.1, 393 aa), GZ22_RS04035 (WP_038558941.1, 398 aa), GZ22_RS04715 (WP_038559275.1, 387 aa), GZ22_RS05810 (WP_038559792.1, 370 aa), GZ22_RS07630 (WP_038560743.1, 472 aa), GZ22_RS13110 (WP_038563320.1, 379 aa), GZ22_RS13210 (WP_038563362.1, 401 aa)
- DapF, Diaminopimelate epimerase (COG0253; EC 5.1.1.7): GZ22_RS16725 (WP_038564961.1, 287 aa)
- LysA, Diaminopimelate decarboxylase (COG0019; EC 4.1.1.20): GZ22_RS07350 (WP_038560609.1, 375 aa), GZ22_RS08280 (WP_038561017.1, 432 aa)
- ARO8, 2-aminoadipate aminotransferase (COG1167; EC 2.6.1.39): GZ22_RS00600 (WP_038557694.1, 427 aa), GZ22_RS04115 (WP_038558998.1, 486 aa)
- LysX, LysW-2-aminoadipate ligase (COG0189; EC 6.3.2.43): GZ22_RS09600 (WP_038561703.1, 297 aa), GZ22_RS09605 (WP_038561706.1, 287 aa)
- Saccharopine reductase, EC 1.5.1.10 (COG1748): GZ22_RS07355 (WP_038560612.1, 410 aa)
Not found in this genome: Lys2b (COG3320)
